A KEGG organism pathway
Organism: Felis catus (domestic cat) (Eukaryotes > Animals > Mammals > Carnivora)
Genes are placed on KEGG's reference pathway by orthology. The organism may not use every step.

Interactions and regulation (reference wiring, genes placed by orthology)
Key: -> activation, -| inhibition, => induced expression, =| repressed expression, --- binding, -+- dissociation, ..> indirect effect, -/- lost interaction, ... state change.
the complex of IGF1R + INS -> IRS1 group (IRS1, IRS2, IRS3, IRS4)
the complex of IGF1R + INS -> HRAS group (HRAS, KRAS, NRAS, MRAS, RRAS, RRAS2) (indirect effect)
IRS1 group -> PIK3CB group (PIK3CB, PIK3CD, PIK3CA, PIK3R1, PIK3R3, PIK3R2)
PIK3CB group -> Phosphatidylinositol-3,4,5-trisphosphate (phosphorylation)
Phosphatidylinositol-3,4,5-trisphosphate -> PDPK1
PDPK1 -> AKT2/AKT1/AKT3 (phosphorylation)
AKT2/AKT1/AKT3 -| the complex of TSC2 + TSC1 (phosphorylation)
the complex of TSC2 + TSC1 -| RHEB
RHEB -> the complex of RPTOR + DEPTOR + MTOR + AKT1S1 + MLST8
the complex of RPTOR + DEPTOR + MTOR + AKT1S1 + MLST8 -> IGBP1/101086855 [IGBP1]; RPS6KB2/RPS6KB1
the complex of RPTOR + DEPTOR + MTOR + AKT1S1 + MLST8 -| ULK1/ULK2; ATG13 (phosphorylation)
RPS6KB2/RPS6KB1 -| IRS1 group (indirect effect)
IGBP1/101086855 [IGBP1] -> PPP2CB/PPP2CA
PPP2CB/PPP2CA -| ULK1/ULK2 (dephosphorylation)
ULK1/ULK2 -> ATG2A/ATG2B; RB1CC1; ATG13; BECN2/BECN1; AMBRA1; SMCR8 (phosphorylation)
ULK1/ULK2 -> ATG14
ULK1/ULK2 --- ATG101
ATG13 -> ATG9A/ATG9B; ATG14; VMP1
ATG13 --- RB1CC1; ATG101
RB1CC1 -> ATG16L1/ATG16L2
VMP1 -> BECN2/BECN1
BECN2/BECN1 -> NRBF2; PIK3C3
NRBF2 -> PIK3C3
PIK3C3 -> 1-Phosphatidyl-D-myo-inositol (phosphorylation)
ATG14 -> NRBF2
ATG14 --- BECN2/BECN1
ATG2A/ATG2B --- WIPI1 group (WIPI1, WIPI2, WDR45B, WDR45)
WIPI1 group -> ATG16L1/ATG16L2
AMBRA1 -> BECN2/BECN1 (phosphorylation)
AMBRA1 -> TRAF6
TRAF6 -> ULK1/ULK2 (ubiquitination)
HRAS group -> PDPK1 (indirect effect)
HRAS group -> RAF1
RAF1 -> MAP2K1/MAP2K2 (phosphorylation)
MAP2K1/MAP2K2 -> MAPK1/MAPK3 (phosphorylation)
MAPK1/MAPK3 -> the complex of TSC2 + TSC1 (phosphorylation)
PTEN -| Phosphatidylinositol-3,4,5-trisphosphate (dephosphorylation)
DEPTOR -| MTOR
the complex of TBK1 + TANK -> SMCR8 (phosphorylation)
the complex of C9orf72 + WDR41 + SMCR8 -> RAB8A/RAB39B
RAB8A/RAB39B --- GDP
RAB8A/RAB39B --- GTP
RAB8A/RAB39B -> SQSTM1
RAB1A -> C9orf72
C9orf72 --- ULK1/ULK2; ATG13; RB1CC1
HIF1A -> DDIT4; BNIP3 (indirect effect)
BNIP3 -| RHEB; the complex of BCL2 + BCL2L1
the complex of BCL2 + BCL2L1 -| BECN2/BECN1
DDIT4 -> the complex of TSC2 + TSC1
PRKCD -> MAPK9/MAPK8/MAPK10
MAPK9/MAPK8/MAPK10 -| the complex of BCL2 + BCL2L1 (phosphorylation)
the complex of RRAGB/RRAGA + RRAGD/RRAGC -> the complex of RPTOR + DEPTOR + MTOR + AKT1S1 + MLST8
MLST8 --- MTOR
CAMKK2 -> PRKAA1/PRKAA2 (phosphorylation)
PRKAA1/PRKAA2 -> the complex of TSC2 + TSC1 (phosphorylation)
PRKAA1/PRKAA2 -| RPTOR (phosphorylation)
RPTOR --- MTOR
MAP3K7 -> PRKAA1/PRKAA2 (phosphorylation)
PRKACA/PRKACB -| PRKAA1/PRKAA2; ULK1/ULK2; ATG13; GABARAPL1 group (GABARAPL1, GABARAP, GABARAPL2, MAP1LC3A, MAP1LC3C, MAP1LC3B, 101081984 [MAP1LC]) (phosphorylation)
PRKACA/PRKACB -> AKT1S1 (phosphorylation)
AKT1S1 -| MTOR; RPTOR
ITPR1 -| BECN2/BECN1
TP53INP2 -> VMP1; GABARAPL1 group
STX17 -> ATG14
SUPT20H group (SUPT20H, 101098691 [SUPT20H], 111558669 [SUPT20H], 123383369 [SUPT20H]) -> ATG9A/ATG9B
SH3GLB1 -> UVRAG; ATG9A/ATG9B
UVRAG -| ATG14 (indirect effect)
UVRAG -> RUBCN; BECN2/BECN1
RUBCN -| PIK3C3 (indirect effect)
PRAP1 -> STK11 (indirect effect)
STK11 -> PRKAA1/PRKAA2 (phosphorylation)
ERN1 -> MAPK9/MAPK8/MAPK10 (indirect effect)
EIF2AK3 phosphorylates EIF2S1
EIF2AK4 phosphorylates EIF2S1
DAPK1/DAPK2/DAPK3 -> BECN2/BECN1 (phosphorylation)
BAD -| the complex of BCL2 + BCL2L1
HMGB1/101096658 [HMGB1] -> BECN2/BECN1
PIK3R4 -> PIK3C3
MTMR4/MTMR3 -| 1-Phosphatidyl-1D-myo-inositol 3-phosphate (dephosphorylation)
1-Phosphatidyl-1D-myo-inositol 3-phosphate -> WIPI1 group; ZFYVE1
MTMR14 -| 1-Phosphatidyl-1D-myo-inositol 3-phosphate (dephosphorylation)
ATG7 -> ATG12; GABARAPL1 group
ATG12 --- ATG5
ATG10 -> ATG12
ATG16L1/ATG16L2 --- the complex of ATG5 + ATG12
RAB33B -> ATG16L1/ATG16L2
the complex of ATG12 + ATG5 + ATG16L1/ATG16L2 -> ATG3
the complex of ATG12 + ATG5 + ATG16L1/ATG16L2 -> GABARAPL1 group (indirect effect)
ATG3 -> GABARAPL1 group
PRKCQ -> GABARAPL1 group (indirect effect)
ATG4C group (ATG4C, ATG4A, ATG4D, ATG4B) -> GABARAPL1 group
CFLAR -| ATG3
Phosphatidylethanolamine --- GABARAPL1 group
GABARAPL1 group --- SQSTM1 group (SQSTM1, NBR1, OPTN, CALCOCO2, TAX1BP1, WDFY3)
SQSTM1 group --- UBA52 group (UBA52, RPS27A, UBB, UBC)
STX17 --- SNAP29
SNAP29 --- VAMP8
YKT6 --- SNAP29
SNAP29 --- STX7
GABARAPL1 group --- EPG5; PLEKHM1/123378959 [PLEKHM1]; VPS11 group (VPS11, VPS16, VPS18, VPS33A, VPS39, VPS41); BIRC6; GORASP1/GORASP2
EPG5 --- RAB7A/RAB7B
GORASP1/GORASP2 --- LAMP1/LAMP2
VPS11 group --- RAB7A/RAB7B
PLEKHM1/123378959 [PLEKHM1] --- RAB7A/RAB7B

Genes
LAMP1 (100125859): lysosome-associated membrane glycoprotein 1 precursor [K06528]
CFLAR (100142680): CASP8 and FADD-like apoptosis regulator isoform X1 [K04724]
UBA52 (100144608): ubiquitin-60S ribosomal protein L40 precursor [K02927]
LAMP2 (100169945): lysosome-associated membrane glycoprotein 2 isoform X1 [K06528]
PIK3R1 (100271864): phosphatidylinositol 3-kinase regulatory subunit alpha isoform X3 [K02649]
AKT2 (100499544): RAC-beta serine/threonine-protein kinase isoform X1 [K04456; EC 2.7.11.1]
IGF1R (100500937): insulin-like growth factor 1 receptor isoform X1 [K05087; EC 2.7.10.1]
101080443: procathepsin L-like [K01365; EC 3.4.22.15]
ATG2A (101080739): autophagy-related protein 2 homolog A isoform X1 [K17906]
TAX1BP1 (101080772): tax1-binding protein 1 isoform X1 [K21347]
VMP1 (101080842): vacuole membrane protein 1 isoform X1 [K21248]
MAP2K1 (101081387): dual specificity mitogen-activated protein kinase kinase 1 isoform X2 [K04368; EC 2.7.12.2]
ATG4C (101081652): cysteine protease ATG4C isoform X1 [K08342; EC 3.4.22.-]
MLST8 (101081776): target of rapamycin complex subunit LST8 [K08266]
WDFY3 (101081888): WD repeat and FYVE domain-containing protein 3 isoform X1 [K22262]
101081984: microtubule-associated proteins 1A/1B light chain 3B [K10435]
DDIT4 (101082094): DNA damage-inducible transcript 4 protein [K08270]
VPS39 (101082411): vam6/Vps39-like protein [K20183]
NBR1 (101082535): next to BRCA1 gene 1 protein isoform X2 [K17987]
MTMR4 (101082607): myotubularin-related protein 4 isoform X1 [K18082; EC 3.1.3.48, 3.1.3.64, 3.1.3.95]
101082639: procathepsin L-like [K01365; EC 3.4.22.15]
NRBF2 (101082779): nuclear receptor-binding factor 2 isoform X1 [K21246]
TSC2 (101082969): LOW QUALITY PROTEIN: tuberin [K07207]
ATG16L2 (101083109): protein Atg16l2 isoform X1 [K20868]
MTMR14 (101083154): myotubularin-related protein 14 isoform X1 [K18086; EC 3.1.3.64, 3.1.3.95]
RHEB (101083160): GTP-binding protein Rheb [K07208]
HIF1A (101083686): hypoxia-inducible factor 1-alpha [K08268]
GABARAPL1 (101083945): gamma-aminobutyric acid receptor-associated protein-like 1 [K08341]
ULK2 (101083981): LOW QUALITY PROTEIN: serine/threonine-protein kinase ULK2 [K08269; EC 2.7.11.1]
ERN1 (101084148): serine/threonine-protein kinase/endoribonuclease IRE1 isoform X1 [K08852; EC 2.7.11.1, 3.1.26.-]
DAPK1 (101084322): death-associated protein kinase 1 isoform X1 [K08803; EC 2.7.11.1]
MAPK9 (101084765): mitogen-activated protein kinase 9 isoform X1 [K04440; EC 2.7.11.24]
STX17 (101084833): syntaxin-17 [K08491]
CTSB (101084873): cathepsin B isoform X1 [K01363; EC 3.4.22.1]
EPG5 (101084910): ectopic P granules protein 5 homolog [K23883]
STK11 (101085024): serine/threonine-protein kinase STK11 isoform X2 [K07298; EC 2.7.11.1]
GORASP1 (101085067): Golgi reassembly-stacking protein 1 isoform X3 [K26797]
SNAP29 (101085323): synaptosomal-associated protein 29 [K08509]
SQSTM1 (101085431): sequestosome-1 isoform X2 [K14381]
MAP1LC3A (101085618): microtubule-associated proteins 1A/1B light chain 3A [K10435]
VAMP8 (101085880): vesicle-associated membrane protein 8 [K08512]
RAB7A (101085959): ras-related protein Rab-7a [K07897; EC 3.6.5.2]
ZFYVE1 (101086572): zinc finger FYVE domain-containing protein 1 isoform X1 [K17603]
101086605: procathepsin L [K01365; EC 3.4.22.15]
SUPT20H (101086619): transcription factor SPT20 homolog isoform X1 [K21245]
101086855: immunoglobulin-binding protein 1-like [K17606]
RPTOR (101086862): regulatory-associated protein of mTOR isoform X1 [K07204]
VPS18 (101087236): vacuolar protein sorting-associated protein 18 homolog isoform X1 [K20181]
IRS1 (101087257): insulin receptor substrate 1 [K16172]
RAB1A (101087312): ras-related protein Rab-1A [K07874]
IGBP1 (101087383): immunoglobulin-binding protein 1 [K17606]
BIRC6 (101087396): LOW QUALITY PROTEIN: baculoviral IAP repeat-containing protein 6 [K10586; EC 2.3.2.23]
OPTN (101087414): optineurin isoform X1 [K19946]
MAPK1 (101087614): mitogen-activated protein kinase 1 [K04371; EC 2.7.11.24]
PRKCD (101087716): protein kinase C delta type [K06068; EC 2.7.11.13]
PLEKHM1 (101087796): pleckstrin homology domain-containing family M member 1 isoform X1 [K23282]
101087880: procathepsin L-like [K01365; EC 3.4.22.15]
EIF2AK4 (101087928): eIF-2-alpha kinase GCN2 isoform X1 [K16196; EC 2.7.11.1]
AKT1 (101087931): RAC-alpha serine/threonine-protein kinase [K04456; EC 2.7.11.1]
MAPK3 (101087958): mitogen-activated protein kinase 3 [K04371; EC 2.7.11.24]
RAB7B (101088049): ras-related protein Rab-7b isoform X1 [K07898]
ATG4A (101088311): cysteine protease ATG4A [K08342; EC 3.4.22.-]
WIPI1 (101088378): WD repeat domain phosphoinositide-interacting protein 1 isoform X1 [K17908]
GORASP2 (101088506): Golgi reassembly-stacking protein 2 [K26797]
ATG3 (101088607): ubiquitin-like-conjugating enzyme ATG3 [K08343]
AMBRA1 (101088613): activating molecule in BECN1-regulated autophagy protein 1 isoform X1 [K17985]
TP53INP2 (101088919): tumor protein p53-inducible nuclear protein 2 isoform X1 [K21247]
ATG13 (101089141): autophagy-related protein 13 isoform X1 [K08331]
MTMR3 (101089469): myotubularin-related protein 3 isoform X4 [K18082; EC 3.1.3.48, 3.1.3.64, 3.1.3.95]
DAPK2 (101089774): death-associated protein kinase 2 isoform X1 [K08803; EC 2.7.11.1]
HMGB1 (101089823): high mobility group protein B1 [K10802]
PRKACA (101090494): cAMP-dependent protein kinase catalytic subunit alpha isoform X3 [K04345; EC 2.7.11.11]
UVRAG (101090891): UV radiation resistance-associated gene protein isoform X2 [K21249]
ATG2B (101090948): autophagy-related protein 2 homolog B isoform X1 [K17906]
MAPK8 (101091310): mitogen-activated protein kinase 8 isoform X1 [K04440; EC 2.7.11.24]
UBB (101091319): polyubiquitin-B [K08770]
EIF2S1 (101091455): eukaryotic translation initiation factor 2 subunit 1 [K03237]
RPS6KB2 (101091812): ribosomal protein S6 kinase beta-2 isoform X3 [K04688; EC 2.7.11.1]
PTEN (101091813): phosphatidylinositol 3,4,5-trisphosphate 3-phosphatase and dual-specificity protein phosphatase PTEN isoform X1 [K01110; EC 3.1.3.16, 3.1.3.48, 3.1.3.67]
PIK3CB (101091892): LOW QUALITY PROTEIN: phosphatidylinositol 4,5-bisphosphate 3-kinase catalytic subunit beta isoform [K00922; EC 2.7.1.153]
PIK3R4 (101091893): phosphoinositide 3-kinase regulatory subunit 4 [K08333; EC 2.7.11.1]
ATG10 (101091921): ubiquitin-like-conjugating enzyme ATG10 isoform X1 [K17888]
TBK1 (101091955): serine/threonine-protein kinase TBK1 isoform X1 [K05410; EC 2.7.11.10]
VPS33A (101091975): vacuolar protein sorting-associated protein 33A isoform X1 [K20182]
RB1CC1 (101091994): RB1-inducible coiled-coil protein 1 isoform X1 [K17589]
ATG5 (101092114): autophagy protein 5 isoform X1 [K08339]
RPS6KB1 (101092561): ribosomal protein S6 kinase beta-1 isoform X1 [K04688; EC 2.7.11.1]
RAB8A (101092668): ras-related protein Rab-8A [K07901]
WDR45B (101092718): WD repeat domain phosphoinositide-interacting protein 3 isoform X1 [K22991]
MRAS (101092784): ras-related protein M-Ras isoform X2 [K07831]
AKT3 (101092818): RAC-gamma serine/threonine-protein kinase isoform X2 [K04456; EC 2.7.11.1]
ATG14 (101092860): beclin 1-associated autophagy-related key regulator [K17889]
RPS27A (101092929): ubiquitin-40S ribosomal protein S27a [K02977]
ATG7 (101093088): ubiquitin-like modifier-activating enzyme ATG7 isoform X1 [K08337]
IRS4 (101093251): insulin receptor substrate 4 [K17446]
PIK3R3 (101093286): phosphatidylinositol 3-kinase regulatory subunit gamma isoform X1 [K02649]
PIK3R2 (101093586): phosphatidylinositol 3-kinase regulatory subunit beta [K02649]
RRAGD (101094102): ras-related GTP-binding protein D [K16186]
PIK3CD (101094274): phosphatidylinositol 4,5-bisphosphate 3-kinase catalytic subunit delta isoform isoform X1 [K00922; EC 2.7.1.153]
MAP1LC3C (101094318): microtubule-associated proteins 1A/1B light chain 3C [K10435]
C9orf72 (101094546): guanine nucleotide exchange C9orf72 homolog [K23609]
BECN2 (101094563): beclin-2 [K08334]
RRAS2 (101094623): ras-related protein R-Ras2 isoform X2 [K07830]
CTSD (101094625): cathepsin D [K01379; EC 3.4.23.5]
GABARAP (101094636): gamma-aminobutyric acid receptor-associated protein [K08341]
PPP2CB (101094667): serine/threonine-protein phosphatase 2A catalytic subunit beta isoform [K04382; EC 3.1.3.16]
ATG4D (101094737): cysteine protease ATG4D isoform X1 [K08342; EC 3.4.22.-]
ATG9A (101094780): autophagy-related protein 9A [K17907]
TANK (101094867): TRAF family member-associated NF-kappa-B activator isoform X1 [K12650]
VPS11 (101094875): vacuolar protein sorting-associated protein 11 homolog isoform X1 [K20179]
STX7 (101095016): syntaxin-7 isoform X1 [K08488]
WIPI2 (101095300): WD repeat domain phosphoinositide-interacting protein 2 isoform X1 [K17908]
PRKACB (101095353): cAMP-dependent protein kinase catalytic subunit beta isoform X1 [K04345; EC 2.7.11.11]
YKT6 (101095563): synaptobrevin homolog YKT6 [K08516]
MAP1LC3B (101095705): microtubule-associated proteins 1A/1B light chain 3B [K10435]
IRS2 (101095791): insulin receptor substrate 2 [K07187]
PRKAA1 (101095885): 5'-AMP-activated protein kinase catalytic subunit alpha-1 isoform X3 [K07198; EC 2.7.11.31]
MAP3K7 (101095899): mitogen-activated protein kinase kinase kinase 7 isoform X1 [K04427; EC 2.7.11.25]
EIF2AK3 (101095973): eukaryotic translation initiation factor 2-alpha kinase 3 [K08860; EC 2.7.11.1]
PRKAA2 (101096000): 5'-AMP-activated protein kinase catalytic subunit alpha-2 isoform X1 [K07198; EC 2.7.11.31]
RAF1 (101096047): RAF proto-oncogene serine/threonine-protein kinase isoform X2 [K04366; EC 2.7.11.1]
RRAS (101096187): ras-related protein R-Ras isoform X1 [K07829]
101096658: LOW QUALITY PROTEIN: high mobility group protein B1-like [K10802]
ATG9B (101096716): autophagy-related protein 9B isoform X1 [K17907]
RAB39B (101097054): ras-related protein Rab-39B [K07925]
RRAGB (101097215): ras-related GTP-binding protein B isoform X1 [K16185]
ATG4B (101097334): cysteine protease ATG4B isoform X1 [K08342; EC 3.4.22.-]
GABARAPL2 (101097365): gamma-aminobutyric acid receptor-associated protein-like 2 isoform X2 [K08341]
PIK3CA (101097413): phosphatidylinositol 4,5-bisphosphate 3-kinase catalytic subunit alpha isoform [K00922; EC 2.7.1.153]
RRAGA (101097430): ras-related GTP-binding protein A [K16185]
CAMKK2 (101097674): calcium/calmodulin-dependent protein kinase kinase 2 isoform X1 [K07359; EC 2.7.11.17]
CALCOCO2 (101097685): calcium-binding and coiled-coil domain-containing protein 2 isoform X1 [K21348]
VPS16 (101097716): LOW QUALITY PROTEIN: vacuolar protein sorting-associated protein 16 homolog [K20180]
MTOR (101098152): serine/threonine-protein kinase mTOR isoform X1 [K07203; EC 2.7.11.1]
ATG101 (101098308): autophagy-related protein 101 [K19730]
RAB33B (101098378): ras-related protein Rab-33B isoform X1 [K07920]
RUBCN (101098570): run domain Beclin-1-interacting and cysteine-rich domain-containing protein isoform X5 [K19330]
ULK1 (101098658): serine/threonine-protein kinase ULK1 [K21357; EC 2.7.11.1]
DEPTOR (101098686): DEP domain-containing mTOR-interacting protein [K20402]
101098691: transcription factor SPT20 homolog [K21245]
PIK3C3 (101099249): LOW QUALITY PROTEIN: phosphatidylinositol 3-kinase catalytic subunit type 3 [K00914; EC 2.7.1.137]
PPP2CA (101099271): serine/threonine-protein phosphatase 2A catalytic subunit alpha isoform [K04382; EC 3.1.3.16]
SMCR8 (101099338): guanine nucleotide exchange protein SMCR8 [K23611]
UBC (101099660): LOW QUALITY PROTEIN: polyubiquitin-C [K08770]
TRAF6 (101099750): TNF receptor-associated factor 6 [K03175; EC 2.3.2.27]
DAPK3 (101099780): death-associated protein kinase 3 [K08803; EC 2.7.11.1]
VPS41 (101099788): vacuolar protein sorting-associated protein 41 homolog isoform X1 [K20184]
WDR45 (101100032): WD repeat domain phosphoinositide-interacting protein 4 isoform X2 [K22991]
MAP2K2 (101100281): dual specificity mitogen-activated protein kinase kinase 2 isoform X1 [K04369; EC 2.7.12.2]
IRS3 (101100432): insulin receptor substrate 1-like [K17445]
ITPR1 (101100546): inositol 1,4,5-trisphosphate receptor type 1 isoform X3 [K04958]
PRKCQ (101100730): protein kinase C theta type isoform X1 [K18052; EC 2.7.11.13]
ATG16L1 (101100748): autophagy-related protein 16-1 isoform X1 [K17890]
AKT1S1 (101100932): proline-rich AKT1 substrate 1 isoform X1 [K16184]
ATG12 (101100938): ubiquitin-like protein ATG12 isoform X1 [K08336]
BECN1 (101101015): beclin-1 isoform X2 [K08334]
WDR41 (101101360): WD repeat-containing protein 41 isoform X1 [K23610]
MAPK10 (101101463): mitogen-activated protein kinase 10 isoform X1 [K04440; EC 2.7.11.24]
SH3GLB1 (101101490): endophilin-B1 isoform X2 [K11248]
TSC1 (101101514): hamartin isoform X1 [K07206]
PDPK1 (101101686): 3-phosphoinositide-dependent protein kinase 1 isoform X2 [K06276; EC 2.7.11.1]
RRAGC (102901371): LOW QUALITY PROTEIN: ras-related GTP-binding protein C [K16186]
105259631: procathepsin L-like isoform X2 [K01365; EC 3.4.22.15]
PRAP1 (109492809): proline-rich acidic protein 1 [K21250]
111558669: transcription factor SPT20 homolog [K21245]
111559122: LOW QUALITY PROTEIN: procathepsin L-like [K01365; EC 3.4.22.15]
111559123: procathepsin L-like [K01365; EC 3.4.22.15]
111559124: cathepsin L [K01365; EC 3.4.22.15]
123378959: pleckstrin homology domain-containing family M member 1-like isoform X1 [K23282]
123383369: transcription factor SPT20 homolog [K21245]
BCL2L1 (493701): bcl-2-like protein 1 [K04570]
INS (493804): insulin precursor [K04526]
BCL2 (493934): apoptosis regulator Bcl-2 [K02161]
HRAS (751103): GTPase HRas isoform X1 [K02833]
KRAS (751104): GTPase KRas [K07827]
NRAS (751105): GTPase NRas [K07828]
PDP (751112): procathepsin L isoform X1 [K01365; EC 3.4.22.15]
BNIP3 (768094): BCL2/adenovirus E1B 19 kDa protein-interacting protein 3 [K15464]
BAD (768269): bcl2-associated agonist of cell death [K02158]

Compounds on the reference map, across all species
GDP; GTP; Phosphatidylethanolamine; 1-Phosphatidyl-D-myo-inositol; 1-Phosphatidyl-1D-myo-inositol 3-phosphate; Phosphatidylinositol-3,4,5-trisphosphate

This pathway is Autophagy - animal - Felis catus (domestic cat).
KEGG pathway fca04140
Class: Cellular Processes > Transport and catabolism

Autophagy (or macroautophagy) is a cellular catabolic pathway involving in protein degradation, organelle turnover, and non-selective breakdown of cytoplasmic components, which is evolutionarily conserved among eukaryotes and exquisitely regulated. This progress initiates with production of the autophagosome, a double-membrane intracellular structure of reticular origin that engulfs cytoplasmic contents and ultimately fuses with lysosomes for cargo degradation. Autophagy is regulated in response to extra- or intracellular stress and signals such as starvation, growth factor deprivation and ER stress. Constitutive level of autophagy plays an important role in cellular homeostasis and maintains quality control of essential cellular components.

Related pathways
MAPK signaling pathway; Protein processing in endoplasmic reticulum; Lysosome; mTOR signaling pathway; AMPK signaling pathway; Insulin signaling pathway

References
Meijer AJ and Codogno P. Regulation and role of autophagy in mammalian cells. Int J Biochem Cell Biol 36:2445-62 (2004) doi:10.1016/j.biocel.2004.02.002
Deretic V. Autophagy in innate and adaptive immunity. Trends Immunol 26:523-8 (2005) doi:10.1016/j.it.2005.08.003
Levine B and Yuan J. Autophagy in cell death: an innocent convict? J Clin Invest 115:2679-88 (2005) doi:10.1172/JCI26390
Tanida I et al. LC3 conjugation system in mammalian autophagy. Int J Biochem Cell Biol 36:2503-18 (2004) doi:10.1016/j.biocel.2004.05.009
Lum JJ et al. Autophagy in metazoans: cell survival in the land of plenty. Nat Rev Mol Cell Biol 6:439-48 (2005) doi:10.1038/nrm1660
Reggiori F and Klionsky DJ. Autophagosomes: biogenesis from scratch? Curr Opin Cell Biol 17:415-22 (2005) doi:10.1016/j.ceb.2005.06.007
Klionsky DJ and Emr SD. Autophagy as a regulated pathway of cellular degradation. Science 290:1717-21 (2000) doi:10.1126/science.290.5497.1717
Bechet D et al. Lysosomal proteolysis in skeletal muscle. Int J Biochem Cell Biol 37:2098-114 (2005) doi:10.1016/j.biocel.2005.02.029
He C and Klionsky DJ. Regulation mechanisms and signaling pathways of autophagy. Annu Rev Genet 43:67-93 (2009) doi:10.1146/annurev-genet-102808-114910
Yang Z and Klionsky DJ. An overview of the molecular mechanism of autophagy. Curr Top Microbiol Immunol 335:1-32 (2009) doi:10.1007/978-3-642-00302-8_1
Yang Z and Klionsky DJ. Mammalian autophagy: core molecular machinery and signaling regulation. Curr Opin Cell Biol 22:124-31 (2010) doi:10.1016/j.ceb.2009.11.014
Chen Y and Klionsky DJ. The regulation of autophagy - unanswered questions. J Cell Sci 124:161-70 (2011) doi:10.1242/jcs.064576
Mizushima N et al. The role of Atg proteins in autophagosome formation. Annu Rev Cell Dev Biol 27:107-32 (2011) doi:10.1146/annurev-cellbio-092910-154005
Russell RC et al. Autophagy regulation by nutrient signaling. Cell Res 24:42-57 (2014) doi:10.1038/cr.2013.166
Noda NN and Fujioka Y. Atg1 family kinases in autophagy initiation. Cell Mol Life Sci 72:3083-96 (2015) doi:10.1007/s00018-015-1917-z
